Organism: Zoysia japonica ssp. nagirizaki
Source: MapMan bin assignment (PLAZA 5.0)

Genes assigned to this bin (1):
- Zjn_sc00023.1.g04650.1.cf.mkhc

MapMan bin: RNA biosynthesis > RNA polymerase II-dependent transcription > transcription co-activation > SAGA complex > DUB histone deubiquitinating module > component UBP22
Identifier: 15.3.4.3.2.2
Parent bin: RNA biosynthesis > RNA polymerase II-dependent transcription > transcription co-activation > SAGA complex > DUB histone deubiquitinating module
